Adenosylcobalamin biosynthesis in Afipia massiliensis

Class: Cofactor biosynthesis. Proteins placed by automatic annotation (unreviewed entries).

Sub-pathway: adenosylcobalamin from cob(II)yrinate a,c-diamide
Step 2 of 7: corrinoid adenosyltransferase (EC 2.5.1.17). Genes: YH63_003940 (A0A4U6BKF9)
  2 cob(II)alamin + reduced [electron-transfer flavoprotein] + 2 ATP = 2 adenosylcob(III)alamin + 2 triphosphate + oxidized [electron-transfer flavoprotein] + 3 H(+) [RHEA:28671]
  2 cob(II)yrinate a,c diamide + reduced [electron-transfer flavoprotein] + 2 ATP = 2 adenosylcob(III)yrinate a,c-diamide + 2 triphosphate + oxidized [electron-transfer flavoprotein] + 3 H(+) [RHEA:11528]
